Myo-inositol biosynthesis in Metabacillus harenarius

Class: Polyol metabolism. Proteins placed by automatic annotation (unreviewed entries).

Sub-pathway: myo-inositol from D-glucose 6-phosphate
Step 2 of 2: inositol-phosphate phosphatase (EC 3.1.3.25). Genes: A9C19_01400 (A0A1L3MME0), A9C19_11920 (A0A1L3MSU2)
  a myo-inositol phosphate + H2O = myo-inositol + phosphate [RHEA:24056]
